Pathway: Fatty acid biosynthesis - Buttiauxella selenatireducens
KEGG pathway bsel00061
Organism: Buttiauxella selenatireducens (Prokaryotes > Bacteria > Enterobacteria > Buttiauxella)
Projected from a reference pathway through KEGG orthologs, so not all of it need apply to this organism.
Only part of this genome's gene assignments is listed here.
Class: Metabolism > Lipid metabolism

Fatty acid biosynthesis, elongation (module M00083, complete in this genome):
1) Acetyl-[acyl-carrier protein] + Malonyl-[acyl-carrier protein] => Acetoacetyl-[acp]. Acetyl-[acyl-carrier protein] + Malonyl-[acyl-carrier protein] <=> Acetoacetyl-[acp] + CO2 + Acyl-carrier protein (R04355, EC 2.3.1.179). Catalysed by 3-oxoacyl-[acyl-carrier-protein] synthase II: fabF (RHD99_15290).
2) Acetoacetyl-[acp] <=> (3R)-3-Hydroxybutanoyl-[acyl-carrier protein]. Reaction R04533.
3) (3R)-3-Hydroxybutanoyl-[acyl-carrier protein] <=> But-2-enoyl-[acyl-carrier protein]. (3R)-3-Hydroxybutanoyl-[acyl-carrier protein] <=> But-2-enoyl-[acyl-carrier protein] + H2O (R04428, EC 4.2.1.59). Catalysed by 3-hydroxyacyl-[acyl-carrier protein] dehydratase / trans-2-decenoyl-[acyl-carrier protein] isomerase: fabA (RHD99_16315); 3-hydroxyacyl-[acyl-carrier-protein] dehydratase: fabZ (RHD99_19675).
4) But-2-enoyl-[acyl-carrier protein] <=> Butyryl-[acp]. Butyryl-[acp] + NAD+ <=> But-2-enoyl-[acyl-carrier protein] + NADH + H+ (R04429, EC 1.3.1.9). Catalysed by enoyl-[acyl-carrier protein] reductase I: fabI (RHD99_11135). Alternatively: Butyryl-[acp] + NADP+ <=> But-2-enoyl-[acyl-carrier protein] + NADPH + H+ (R04430, EC 1.3.1.10). Catalysed by enoyl-[acyl-carrier protein] reductase I: fabI.
5) Butyryl-[acp] + Malonyl-[acyl-carrier protein] => 3-Oxohexanoyl-[acp]. Butyryl-[acp] + Malonyl-[acyl-carrier protein] <=> 3-Oxohexanoyl-[acp] + CO2 + Acyl-carrier protein (R04952, EC 2.3.1.179). Catalysed by 3-oxoacyl-[acyl-carrier-protein] synthase II: fabF.
6) 3-Oxohexanoyl-[acp] <=> (3R)-3-Hydroxyhexanoyl-[acyl-carrier protein]. Reaction R04953.
7) (3R)-3-Hydroxyhexanoyl-[acyl-carrier protein] <=> trans-Hex-2-enoyl-[acp]. (3R)-3-Hydroxyhexanoyl-[acyl-carrier protein] <=> trans-Hex-2-enoyl-[acp] + H2O (R04954, EC 4.2.1.59). Catalysed by 3-hydroxyacyl-[acyl-carrier protein] dehydratase / trans-2-decenoyl-[acyl-carrier protein] isomerase: fabA; 3-hydroxyacyl-[acyl-carrier-protein] dehydratase: fabZ.
8) trans-Hex-2-enoyl-[acp] <=> Hexanoyl-[acp]. Hexanoyl-[acp] + NAD+ <=> trans-Hex-2-enoyl-[acp] + NADH + H+ (R04955, EC 1.3.1.9). Catalysed by enoyl-[acyl-carrier protein] reductase I: fabI. Alternatively: Hexanoyl-[acp] + NADP+ <=> trans-Hex-2-enoyl-[acp] + NADPH + H+ (R04956, EC 1.3.1.10). Catalysed by enoyl-[acyl-carrier protein] reductase I: fabI.
9) Hexanoyl-[acp] + Malonyl-[acyl-carrier protein] => 3-Oxooctanoyl-[acp]. Hexanoyl-[acp] + Malonyl-[acyl-carrier protein] <=> 3-Oxooctanoyl-[acp] + CO2 + Acyl-carrier protein (R04957, EC 2.3.1.179). Catalysed by 3-oxoacyl-[acyl-carrier-protein] synthase II: fabF.
10) 3-Oxooctanoyl-[acp] <=> (3R)-3-Hydroxyoctanoyl-[acyl-carrier protein]. Reaction R04536.
11) (3R)-3-Hydroxyoctanoyl-[acyl-carrier protein] <=> trans-Oct-2-enoyl-[acp]. (3R)-3-Hydroxyoctanoyl-[acyl-carrier protein] <=> trans-Oct-2-enoyl-[acp] + H2O (R04537, EC 4.2.1.59). Catalysed by 3-hydroxyacyl-[acyl-carrier protein] dehydratase / trans-2-decenoyl-[acyl-carrier protein] isomerase: fabA; 3-hydroxyacyl-[acyl-carrier-protein] dehydratase: fabZ.
12) trans-Oct-2-enoyl-[acp] <=> Octanoyl-[acp]. Octanoyl-[acp] + NAD+ <=> trans-Oct-2-enoyl-[acp] + NADH + H+ (R04958, EC 1.3.1.9). Catalysed by enoyl-[acyl-carrier protein] reductase I: fabI. Alternatively: Octanoyl-[acp] + NADP+ <=> trans-Oct-2-enoyl-[acp] + NADPH + H+ (R04959, EC 1.3.1.10). Catalysed by enoyl-[acyl-carrier protein] reductase I: fabI.
13) Octanoyl-[acp] + Malonyl-[acyl-carrier protein] => 3-Oxodecanoyl-[acp]. Octanoyl-[acp] + Malonyl-[acyl-carrier protein] <=> 3-Oxodecanoyl-[acp] + CO2 + Acyl-carrier protein (R04960, EC 2.3.1.179). Catalysed by 3-oxoacyl-[acyl-carrier-protein] synthase II: fabF.
14) 3-Oxodecanoyl-[acp] <=> (3R)-3-Hydroxydecanoyl-[acyl-carrier protein]. Reaction R04534.
15) (3R)-3-Hydroxydecanoyl-[acyl-carrier protein] <=> trans-Dec-2-enoyl-[acp]. (3R)-3-Hydroxydecanoyl-[acyl-carrier protein] <=> trans-Dec-2-enoyl-[acp] + H2O (R04535, EC 4.2.1.59). Catalysed by 3-hydroxyacyl-[acyl-carrier protein] dehydratase / trans-2-decenoyl-[acyl-carrier protein] isomerase: fabA; 3-hydroxyacyl-[acyl-carrier-protein] dehydratase: fabZ.
16) trans-Dec-2-enoyl-[acp] <=> Decanoyl-[acp]. Decanoyl-[acp] + NAD+ <=> trans-Dec-2-enoyl-[acp] + NADH + H+ (R04961, EC 1.3.1.9). Catalysed by enoyl-[acyl-carrier protein] reductase I: fabI. Alternatively: Decanoyl-[acp] + NADP+ <=> trans-Dec-2-enoyl-[acp] + NADPH + H+ (R04962, EC 1.3.1.10). Catalysed by enoyl-[acyl-carrier protein] reductase I: fabI.
17) Decanoyl-[acp] + Malonyl-[acyl-carrier protein] => 3-Oxododecanoyl-[acp]. Decanoyl-[acp] + Malonyl-[acyl-carrier protein] <=> 3-Oxododecanoyl-[acp] + CO2 + Acyl-carrier protein (R04963, EC 2.3.1.179). Catalysed by 3-oxoacyl-[acyl-carrier-protein] synthase II: fabF.
18) 3-Oxododecanoyl-[acp] <=> (3R)-3-Hydroxydodecanoyl-[acyl-carrier protein]. Reaction R04964.
19) (3R)-3-Hydroxydodecanoyl-[acyl-carrier protein] <=> trans-Dodec-2-enoyl-[acp]. (3R)-3-Hydroxydodecanoyl-[acyl-carrier protein] <=> trans-Dodec-2-enoyl-[acp] + H2O (R04965, EC 4.2.1.59). Catalysed by 3-hydroxyacyl-[acyl-carrier protein] dehydratase / trans-2-decenoyl-[acyl-carrier protein] isomerase: fabA; 3-hydroxyacyl-[acyl-carrier-protein] dehydratase: fabZ.
20) trans-Dodec-2-enoyl-[acp] <=> Dodecanoyl-[acyl-carrier protein]. Dodecanoyl-[acyl-carrier protein] + NAD+ <=> trans-Dodec-2-enoyl-[acp] + NADH + H+ (R04724, EC 1.3.1.9). Catalysed by enoyl-[acyl-carrier protein] reductase I: fabI. Alternatively: Dodecanoyl-[acyl-carrier protein] + NADP+ <=> trans-Dodec-2-enoyl-[acp] + NADPH + H+ (R04725, EC 1.3.1.10). Catalysed by enoyl-[acyl-carrier protein] reductase I: fabI.
21) Dodecanoyl-[acyl-carrier protein] + Malonyl-[acyl-carrier protein] => 3-Oxotetradecanoyl-[acp]. Dodecanoyl-[acyl-carrier protein] + Malonyl-[acyl-carrier protein] <=> 3-Oxotetradecanoyl-[acp] + CO2 + Acyl-carrier protein (R04726, EC 2.3.1.179). Catalysed by 3-oxoacyl-[acyl-carrier-protein] synthase II: fabF.
22) 3-Oxotetradecanoyl-[acp] <=> (3R)-3-Hydroxytetradecanoyl-[acyl-carrier protein]. Reaction R04566.
23) (3R)-3-Hydroxytetradecanoyl-[acyl-carrier protein] <=> trans-Tetradec-2-enoyl-[acp]. (3R)-3-Hydroxytetradecanoyl-[acyl-carrier protein] <=> trans-Tetradec-2-enoyl-[acp] + H2O (R04568, EC 4.2.1.59). Catalysed by 3-hydroxyacyl-[acyl-carrier protein] dehydratase / trans-2-decenoyl-[acyl-carrier protein] isomerase: fabA; 3-hydroxyacyl-[acyl-carrier-protein] dehydratase: fabZ.
24) trans-Tetradec-2-enoyl-[acp] <=> Tetradecanoyl-[acp]. Tetradecanoyl-[acp] + NAD+ <=> trans-Tetradec-2-enoyl-[acp] + NADH + H+ (R04966, EC 1.3.1.9). Catalysed by enoyl-[acyl-carrier protein] reductase I: fabI. Alternatively: Tetradecanoyl-[acp] + NADP+ <=> trans-Tetradec-2-enoyl-[acp] + NADPH + H+ (R04967, EC 1.3.1.10). Catalysed by enoyl-[acyl-carrier protein] reductase I: fabI.
25) Tetradecanoyl-[acp] + Malonyl-[acyl-carrier protein] => 3-Oxohexadecanoyl-[acp]. Tetradecanoyl-[acp] + Malonyl-[acyl-carrier protein] <=> 3-Oxohexadecanoyl-[acp] + CO2 + Acyl-carrier protein (R04968, EC 2.3.1.179). Catalysed by 3-oxoacyl-[acyl-carrier-protein] synthase II: fabF.
26) 3-Oxohexadecanoyl-[acp] <=> (3R)-3-Hydroxypalmitoyl-[acyl-carrier protein]. Reaction R04543.
27) (3R)-3-Hydroxypalmitoyl-[acyl-carrier protein] <=> trans-Hexadec-2-enoyl-[acp]. (3R)-3-Hydroxypalmitoyl-[acyl-carrier protein] <=> trans-Hexadec-2-enoyl-[acp] + H2O (R04544, EC 4.2.1.59). Catalysed by 3-hydroxyacyl-[acyl-carrier protein] dehydratase / trans-2-decenoyl-[acyl-carrier protein] isomerase: fabA; 3-hydroxyacyl-[acyl-carrier-protein] dehydratase: fabZ.
28) trans-Hexadec-2-enoyl-[acp] <=> Hexadecanoyl-[acp]. Hexadecanoyl-[acp] + NAD+ <=> trans-Hexadec-2-enoyl-[acp] + NADH + H+ (R04969, EC 1.3.1.9). Catalysed by enoyl-[acyl-carrier protein] reductase I: fabI. Alternatively: Hexadecanoyl-[acp] + NADP+ <=> trans-Hexadec-2-enoyl-[acp] + NADPH + H+ (R04970, EC 1.3.1.10). Catalysed by enoyl-[acyl-carrier protein] reductase I: fabI.

Further reactions:
  Acetyl-CoA <=> Malonyl-CoA. ATP + Acetyl-CoA + HCO3- <=> ADP + Orthophosphate + Malonyl-CoA (R00742, EC 6.4.1.2). Catalysed by acetyl-CoA carboxylase, biotin carboxylase subunit: accC (RHD99_02135); acetyl-CoA carboxylase carboxyl transferase subunit beta: accD (RHD99_06760); acetyl-CoA carboxylase biotin carboxyl carrier protein: accB (RHD99_02140); acetyl-CoA/propionyl-CoA/long-chain acyl-CoA carboxylase, biotin carboxylase, biotin carboxyl carrier protein: RHD99_04765.
  Malonyl-CoA => Malonyl-[acyl-carrier protein]. Malonyl-CoA + Acyl-carrier protein <=> CoA + Malonyl-[acyl-carrier protein] (R01626, EC 2.3.1.39). Catalysed by [acyl-carrier-protein] S-malonyltransferase: fabD (RHD99_15305).
  Hexadecanoic acid => Palmitoyl-CoA. ATP + Hexadecanoic acid + CoA <=> AMP + Palmitoyl-CoA + Diphosphate (R01280, EC 6.2.1.3). Catalysed by long-chain-fatty-acid---CoA ligase: fadD (RHD99_10155).
  Acyl-[acyl-carrier protein] + Malonyl-[acyl-carrier protein] => 3-Oxoacyl-[acyl-carrier protein]. Acyl-[acyl-carrier protein] + Malonyl-[acyl-carrier protein] <=> 3-Oxoacyl-[acyl-carrier protein] + CO2 + Acyl-carrier protein (R02768, EC 2.3.1.179). Catalysed by 3-oxoacyl-[acyl-carrier-protein] synthase II: fabF.
  (3R)-3-Hydroxyacyl-[acyl-carrier protein] <=> trans-2,3-Dehydroacyl-[acyl-carrier protein]. (3R)-3-Hydroxyacyl-[acyl-carrier protein] <=> trans-2,3-Dehydroacyl-[acyl-carrier protein] + H2O (R10208, EC 4.2.1.59). Catalysed by 3-hydroxyacyl-[acyl-carrier protein] dehydratase / trans-2-decenoyl-[acyl-carrier protein] isomerase: fabA; 3-hydroxyacyl-[acyl-carrier-protein] dehydratase: fabZ.
  trans-2,3-Dehydroacyl-[acyl-carrier protein] <=> Acyl-[acyl-carrier protein]. Acyl-[acyl-carrier protein] + NAD+ <=> trans-2,3-Dehydroacyl-[acyl-carrier protein] + NADH + H+ (R01403, EC 1.3.1.9). Catalysed by enoyl-[acyl-carrier protein] reductase I: fabI.
  trans-2,3-Dehydroacyl-[acyl-carrier protein] <=> Acyl-[acyl-carrier protein]. Acyl-[acyl-carrier protein] + NADP+ <=> trans-2,3-Dehydroacyl-[acyl-carrier protein] + NADPH + H+ (R01404, EC 1.3.1.10). Catalysed by enoyl-[acyl-carrier protein] reductase I: fabI.
  Hexadecanoyl-[acp] + Malonyl-[acyl-carrier protein] => 3-Oxostearoyl-[acp]. Hexadecanoyl-[acp] + Malonyl-[acyl-carrier protein] <=> 3-Oxostearoyl-[acp] + Acyl-carrier protein + CO2 (R07762, EC 2.3.1.179). Catalysed by 3-oxoacyl-[acyl-carrier-protein] synthase II: fabF.
  (3R)-3-Hydroxyoctadecanoyl-[acyl-carrier protein] <=> (2E)-Octadecenoyl-[acp]. (3R)-3-Hydroxyoctadecanoyl-[acyl-carrier protein] <=> (2E)-Octadecenoyl-[acp] + H2O (R07764, EC 2.3.1.-, 4.2.1.-). Catalysed by 3-hydroxyacyl-[acyl-carrier-protein] dehydratase: fabZ.
  (2E)-Octadecenoyl-[acp] <=> Octadecanoyl-[acyl-carrier protein]. (2E)-Octadecenoyl-[acp] + NADH + H+ <=> Octadecanoyl-[acyl-carrier protein] + NAD+ (R07765, EC 1.3.1.9). Catalysed by enoyl-[acyl-carrier protein] reductase I: fabI.
  trans-Dec-2-enoyl-[acp] <=> cis-Dec-3-enoyl-[acp] (R07639, EC 5.3.3.14). Catalysed by 3-hydroxyacyl-[acyl-carrier protein] dehydratase / trans-2-decenoyl-[acyl-carrier protein] isomerase: fabA.
  Long-chain fatty acid => Long-chain acyl-CoA. ATP + Long-chain fatty acid + CoA <=> AMP + Diphosphate + Long-chain acyl-CoA (R00390, EC 6.2.1.3). Catalysed by long-chain-fatty-acid---CoA ligase: fadD.

Modules complete in this genome:
  beta-Oxidation, acyl-CoA synthesis (M00086)
  Fatty acid biosynthesis, elongation (M00083)
